L-phenylalanine biosynthesis in Micromonospora arida

Class: Amino-acid biosynthesis. Proteins placed by automatic annotation (unreviewed entries).

Sub-pathway: phenylpyruvate from prephenate
Step 1 of 1: prephenate dehydratase (EC 4.2.1.51). Genes: pheA (DLJ58_00385, A0A3N9XQR3)
  prephenate + H(+) = 3-phenylpyruvate + CO2 + H2O [RHEA:21648]
